Organism: Pontibacter qinzhouensis. Proteins placed by automatic annotation (unreviewed entries).

Other members. Genes: efp (FVR03_21410, A0A5C8IYD2)

Pathway: polypeptide chain elongation (protein biosynthesis) in Pontibacter qinzhouensis.
